Organism: Mus musculus
Source: Rat Genome Database disease ontology annotations
Evidence codes: ISO sequence orthology

Genes annotated directly (1):
- Dnase2a (deoxyribonuclease II alpha): ISO from OMIM; ISO from ClinVar PMID:17576681

Disease: AUTOINFLAMMATORY-PANCYTOPENIA SYNDROME
This disease is an autosomal recessive disorder characterized by severe anemia and thrombocytopenia apparent from early infancy, hepatosplenomegaly, and recurrent fevers associated with a hyperinflammatory state. Laboratory studies show increased levels of proinflammatory cytokines and increased expression of interferon-stimulated genes (ISGs).
Identifier: DOID:9001921
Synonyms: AIPCS; AUTOINFLAMMATORY-PANCYTOPENIA SYNDROME DUE TO DNASE2 DEFICIENCY; DNASE2-RELATED CONDITION
Parent terms: is a pancytopenia; is a Hereditary Autoinflammatory Diseases
